Organism: Citrus clementina
Source: MapMan bin assignment (PLAZA 5.0)

Arp2/3 polymerization initiation complex (8):
LOC18052429 LOC18052953 LOC18032773 LOC18055800 LOC18032334 LOC18044176 LOC18035266 LOC18051314

SCAR/WAVE ARP2/3-activating complex (10):
Ciclev10023724m.g LOC112095420 LOC18036986 LOC18039358 LOC18045872 LOC18046059 LOC18047740 LOC18051684 LOC18052822 LOC18055959

Profilin nucleation protein (3):
LOC18056171, LOC18035894, LOC18056172

Fimbrin factor (3):
- LOC18051364 (fimbrin-5)
- LOC18052574 (fimbrin-2)
- LOC18054957 (fimbrin-1)

Villin factor (3):
LOC18034760 LOC18031483 LOC18056021

Formin filament elongation factor activities (12):
LOC18053738, Ciclev10024009m.g, LOC18052531, LOC18048103, LOC18041918, LOC18054588, LOC18044999, LOC18053106, LOC18042489, LOC18034412, LOC18037717, LOC18049925

Capping protein heterodimer (2):
- LOC18041180 (probable F-actin-capping protein subunit beta)
- LOC18041793 (F-actin-capping protein subunit alpha)

Factor (8):
- Ciclev10007087m.g
- LOC18031199 (actin-depolymerizing factor)
- LOC18033668 (actin-depolymerizing factor 1)
- LOC18034589 (actin-depolymerizing factor 5)
- LOC18044470 (actin-depolymerizing factor 2)
- LOC18045911 (actin-depolymerizing factor 1)
- LOC18046779 (actin-depolymerizing factor)
- LOC18047248 (actin-depolymerizing factor 10)

MapMan bin: Cytoskeleton organisation > microfilament network > actin polymerisation
Identifier: 20.2.2
Parent bin: Cytoskeleton organisation > microfilament network
Child terms with annotated genes: Cytoskeleton organisation > microfilament network > actin polymerisation > Arp2/3 actin polymerization initiation complex (8); Cytoskeleton organisation > microfilament network > actin polymerisation > SCAR/WAVE ARP2/3-activating complex (10); Cytoskeleton organisation > microfilament network > actin polymerisation > profilin actin nucleation protein (3); Cytoskeleton organisation > microfilament network > actin polymerisation > fimbrin actin-crosslinking factor (3); Cytoskeleton organisation > microfilament network > actin polymerisation > villin actin-crosslinking factor (3); Cytoskeleton organisation > microfilament network > actin polymerisation > formin actin filament elongation factor activities (12); Cytoskeleton organisation > microfilament network > actin polymerisation > actin capping protein heterodimer (2); Cytoskeleton organisation > microfilament network > actin polymerisation > actin-depolymerizing factor (ADF) (8)
